UDP-N-acetyl-alpha-D-glucosamine biosynthesis in Streptomyces typhae

Class: Nucleotide-sugar biosynthesis. Proteins placed by automatic annotation (unreviewed entries).

Sub-pathway: UDP-N-acetyl-alpha-D-glucosamine from N-acetyl-alpha-D-glucosamine 1-phosphate
Step 1 of 1: UDP-N-acetylglucosamine diphosphorylase (EC 2.7.7.23); glucosamine-1-phosphate N-acetyltransferase (EC 2.3.1.157). Genes: glmU (GPA10_14575, A0A6L6WUG6)
  N-acetyl-alpha-D-glucosamine 1-phosphate + UTP + H(+) = UDP-N-acetyl-alpha-D-glucosamine + diphosphate [RHEA:13509]
  alpha-D-glucosamine 1-phosphate + acetyl-CoA = N-acetyl-alpha-D-glucosamine 1-phosphate + CoA + H(+) [RHEA:13725]
